phaeogem Pleurocladia lacustris, a genome-scale metabolic model of Pleurocladia lacustris: subsystems with one or two reactions (part 4 of 12)

1. alcohol dehydrogenase (NAD+)
   ethanol + NAD+ <-> acetaldehyde + NADH + H+  (cytosol)
   Genes: (P_lacustris_contig2_5698_1) or (P_lacustris_contig35_9281_1) or (P_lacustris_contig622_12763_1) or (P_lacustris_contig121_1583_1) or (P_lacustris_contig421_10302_1) or (P_lacustris_contig1411_2880_1 and P_lacustris_contig1411_2879_1) or (P_lacustris_contig1411_2880_1 and P_lacustris_contig1411_2879_1 and P_lacustris_contig622_12763_1) or (P_lacustris_contig233_6975_1) or (P_lacustris_contig215_6314_1) or (P_lacustris_contig776_14360_1)
Subsystem: pyruvate fermentation to ethanol I

1. alcohol dehydrogenase (NAD+)
   ethanol + NAD+ <-> acetaldehyde + NADH + H+  (cytosol)
   Genes: (P_lacustris_contig2_5698_1) or (P_lacustris_contig35_9281_1) or (P_lacustris_contig622_12763_1) or (P_lacustris_contig121_1583_1) or (P_lacustris_contig421_10302_1) or (P_lacustris_contig1411_2880_1 and P_lacustris_contig1411_2879_1) or (P_lacustris_contig1411_2880_1 and P_lacustris_contig1411_2879_1 and P_lacustris_contig622_12763_1) or (P_lacustris_contig233_6975_1) or (P_lacustris_contig215_6314_1) or (P_lacustris_contig776_14360_1)
Subsystem: pyruvate fermentation to ethanol II

1. alcohol dehydrogenase (NAD+)
   ethanol + NAD+ <-> acetaldehyde + NADH + H+  (cytosol)
   Genes: (P_lacustris_contig2_5698_1) or (P_lacustris_contig35_9281_1) or (P_lacustris_contig622_12763_1) or (P_lacustris_contig121_1583_1) or (P_lacustris_contig421_10302_1) or (P_lacustris_contig1411_2880_1 and P_lacustris_contig1411_2879_1) or (P_lacustris_contig1411_2880_1 and P_lacustris_contig1411_2879_1 and P_lacustris_contig622_12763_1) or (P_lacustris_contig233_6975_1) or (P_lacustris_contig215_6314_1) or (P_lacustris_contig776_14360_1)
Subsystem: pyruvate fermentation to ethanol III

1. alcohol dehydrogenase (NAD+)
   ethanol + NAD+ <-> acetaldehyde + NADH + H+  (cytosol)
   Genes: (P_lacustris_contig2_5698_1) or (P_lacustris_contig35_9281_1) or (P_lacustris_contig622_12763_1) or (P_lacustris_contig121_1583_1) or (P_lacustris_contig421_10302_1) or (P_lacustris_contig1411_2880_1 and P_lacustris_contig1411_2879_1) or (P_lacustris_contig1411_2880_1 and P_lacustris_contig1411_2879_1 and P_lacustris_contig622_12763_1) or (P_lacustris_contig233_6975_1) or (P_lacustris_contig215_6314_1) or (P_lacustris_contig776_14360_1)
Subsystem: ethanol degradation I

1. alcohol dehydrogenase (NAD+)
   ethanol + NAD+ <-> acetaldehyde + NADH + H+  (cytosol)
   Genes: (P_lacustris_contig2_5698_1) or (P_lacustris_contig35_9281_1) or (P_lacustris_contig622_12763_1) or (P_lacustris_contig121_1583_1) or (P_lacustris_contig421_10302_1) or (P_lacustris_contig1411_2880_1 and P_lacustris_contig1411_2879_1) or (P_lacustris_contig1411_2880_1 and P_lacustris_contig1411_2879_1 and P_lacustris_contig622_12763_1) or (P_lacustris_contig233_6975_1) or (P_lacustris_contig215_6314_1) or (P_lacustris_contig776_14360_1)
2. Acetyl-CoA:orthophosphate acetyltransferase
   phosphate + acetyl-CoA <-> acetyl phosphate + CoA  (cytosol)
   Genes: P_lacustris_contig572_12178_1
Subsystem: ethanolamine utilization

1. alcohol dehydrogenase (NAD+)
   ethanol + NAD+ <-> acetaldehyde + NADH + H+  (cytosol)
   Genes: (P_lacustris_contig2_5698_1) or (P_lacustris_contig35_9281_1) or (P_lacustris_contig622_12763_1) or (P_lacustris_contig121_1583_1) or (P_lacustris_contig421_10302_1) or (P_lacustris_contig1411_2880_1 and P_lacustris_contig1411_2879_1) or (P_lacustris_contig1411_2880_1 and P_lacustris_contig1411_2879_1 and P_lacustris_contig622_12763_1) or (P_lacustris_contig233_6975_1) or (P_lacustris_contig215_6314_1) or (P_lacustris_contig776_14360_1)
2. Acetyl-CoA:orthophosphate acetyltransferase
   phosphate + acetyl-CoA <-> acetyl phosphate + CoA  (cytosol)
   Genes: P_lacustris_contig572_12178_1
Subsystem: acetylene degradation

1. alpha,alpha-trehalase
   α,α-trehalose + H2O -> β-D-glucopyranose + α-D-glucopyranose  (cytosol)
   Genes: (P_lacustris_contig627_12808_1) or (P_lacustris_contig229_6817_1) or (P_lacustris_contig178_4766_1) or (P_lacustris_contig1128_1034_1) or (P_lacustris_contig1128_1034_1 and P_lacustris_contig627_12808_1)
2. alpha-D-Glucose 1-epimerase
   α-D-glucopyranose <-> β-D-glucopyranose  (cytosol)
   Genes: (P_lacustris_contig359_9414_1) or (P_lacustris_contig202_5850_1) or (P_lacustris_contig57_12160_1)
Subsystem: trehalose degradation VI (periplasmic)

1. 1-hydroxylase
   octane + dioxygen + 2 a reduced rubredoxin + 2 H+ -> octan-1-ol + H2O + 2 an oxidized rubredoxin  (cytosol)
   Genes: P_lacustris_contig646_13031_1
Subsystem: octane oxidation

1. Allantoate amidinohydrolase
   H2O + allantoate -> (S)-ureidoglycolate + urea  (cytosol)
   Genes: (P_lacustris_contig16_3895_1) or (P_lacustris_contig12_1509_1)
Subsystem: allantoin degradation to ureidoglycolate I (urea producing)

1. alpha-galactosidase
   melibiose + H2O -> Galactose + D-glucopyranose  (cytosol)
   Genes: (P_lacustris_contig336_9068_1) or (P_lacustris_contig809_14670_1) or (P_lacustris_contig336_9068_1 and P_lacustris_contig809_14670_1)
Subsystem: melibiose degradation

1. Aminoacetone:oxygen oxidoreductase(deaminating)(flavin-containing)
   aminoacetone + H2O + dioxygen -> methylglyoxal + ammonium + hydrogen peroxide  (cytosol)
   Genes: (P_lacustris_contig195_5483_1) or (P_lacustris_contig2281_6800_1) or (P_lacustris_contig44_10539_1) or (P_lacustris_contig1775_4750_1)
Subsystem: L-threonine degradation III (to methylglyoxal)

1. 2-Amino-3-carboxymuconate semialdehyde carboxy-lyase
   2-amino-3-carboxymuconate-6-semialdehyde + H+ -> (2Z,4E)-2-amino-6-oxohexa-2,4-dienoate + CO2  (cytosol)
   Genes: P_lacustris_contig766_14259_1
Subsystem: 2-nitrobenzoate degradation I

1. Chorismate pyruvate-lyase (amino-accepting)
   chorismate + L-glutamine -> H+ + anthranilate + L-glutamate + pyruvate  (cytosol)
   Genes: (P_lacustris_contig2631_7897_1 and P_lacustris_contig2631_7898_1) or (P_lacustris_contig132_2291_1) or (P_lacustris_contig2631_7897_1) or (P_lacustris_contig2631_7898_1) or (P_lacustris_contig581_12290_1)
Subsystem: acridone alkaloid biosynthesis

1. Chorismate pyruvate-lyase (amino-accepting)
   chorismate + L-glutamine -> H+ + anthranilate + L-glutamate + pyruvate  (cytosol)
   Genes: (P_lacustris_contig2631_7897_1 and P_lacustris_contig2631_7898_1) or (P_lacustris_contig132_2291_1) or (P_lacustris_contig2631_7897_1) or (P_lacustris_contig2631_7898_1) or (P_lacustris_contig581_12290_1)
Subsystem: 4-hydroxy-2(1H)-quinolone biosynthesis

1. rxn01178
   (E)-4-coumaroyl-CoA + 3 H+ + 3 malonyl-CoA -> naringenin chalcone + 3 CO2 + 4 CoA  (cytosol)
   Genes: (P_lacustris_contig927_15696_1) or (P_lacustris_contig38_9719_1) or (P_lacustris_contig515_11531_1 and P_lacustris_contig38_9719_1) or (P_lacustris_contig515_11531_1) or (P_lacustris_contig927_15696_1 and P_lacustris_contig515_11531_1 and P_lacustris_contig38_9719_1)
2. Naringenin chalcone isomerase
   naringenin chalcone -> (2S)-naringenin  (cytosol)
   Genes: (P_lacustris_contig1403_2831_1) or (P_lacustris_contig1403_2831_1 and P_lacustris_contig1403_2832_1) or (P_lacustris_contig2463_7406_1) or (P_lacustris_contig2316_6931_1) or (P_lacustris_contig1403_2832_1)
Subsystem: flavonoid biosynthesis (in equisetum)

1. Arachidonate:oxygen 15-oxidoreductase
   arachidonate + dioxygen -> (15S)-HpETE  (cytosol)
   Genes: P_lacustris_contig141_2873_1
Subsystem: lipoxin biosynthesis

1. L-Arginine carboxy-lyase
   L-arginine + H+ -> agmatine + CO2  (cytosol)
   Genes: P_lacustris_contig695_13532_1
Subsystem: arginine dependent acid resistance

1. L-Arginine carboxy-lyase
   L-arginine + H+ -> agmatine + CO2  (cytosol)
   Genes: P_lacustris_contig695_13532_1
2. S-Adenosyl-L-methionine carboxy-lyase
   S-adenosyl-L-methionine + H+ -> CO2 + S-adenosyl 3-(methylsulfanyl)propylamine  (cytosol)
   Genes: (P_lacustris_contig516_11537_1) or (P_lacustris_contig1814_4932_1) or (P_lacustris_contig845_14973_1) or (P_lacustris_contig1316_2259_1) or (P_lacustris_contig845_14973_1 and P_lacustris_contig1814_4932_1)
Subsystem: spermidine biosynthesis III

1. L-Arginine amidinohydrolase
   H2O + L-arginine <-> urea + L-ornithine  (cytosol)
   Genes: P_lacustris_contig29_8354_1
2. L-Ornithine ammonia-lyase(cyclizing)
   L-ornithine -> L-proline + ammonium  (cytosol)
   Genes: P_lacustris_contig105_472_1
Subsystem: L-arginine degradation VII (arginase 3 pathway)

1. L-Arginine amidinohydrolase
   H2O + L-arginine <-> urea + L-ornithine  (cytosol)
   Genes: P_lacustris_contig29_8354_1
2. L-Ornithine carboxy-lyase
   H+ + L-ornithine -> CO2 + putrescine  (cytosol)
   Genes: (P_lacustris_contig1197_1470_1 and P_lacustris_contig463_10852_1) or (P_lacustris_contig442_10573_1) or (P_lacustris_contig1814_4932_1) or (P_lacustris_contig845_14973_1) or (P_lacustris_contig845_14973_1 and P_lacustris_contig1814_4932_1) or (P_lacustris_contig136_2539_1)
Subsystem: putrescine biosynthesis III

1. L-Tryptophan decarboxy-lyase
   L-tryptophan + H+ -> tryptamine + CO2  (cytosol)
   Genes: (P_lacustris_contig978_16096_1) or (P_lacustris_contig271_8074_1) or (P_lacustris_contig1145_1124_1) or (P_lacustris_contig328_8967_1)
2. 3-alpha(S)-Strictosidine tryptamine-lyase
   tryptamine + secologanin -> 3-α(S)-strictosidine + H2O  (cytosol)
   Genes: P_lacustris_contig126_1897_1
Subsystem: secologanin and strictosidine biosynthesis

1. L-Tryptophan decarboxy-lyase
   L-tryptophan + H+ -> tryptamine + CO2  (cytosol)
   Genes: (P_lacustris_contig978_16096_1) or (P_lacustris_contig271_8074_1) or (P_lacustris_contig1145_1124_1) or (P_lacustris_contig328_8967_1)
Subsystem: beta-carboline biosynthesis

1. L-Tryptophan decarboxy-lyase
   L-tryptophan + H+ -> tryptamine + CO2  (cytosol)
   Genes: (P_lacustris_contig978_16096_1) or (P_lacustris_contig271_8074_1) or (P_lacustris_contig1145_1124_1) or (P_lacustris_contig328_8967_1)
Subsystem: hydroxycinnamic acid serotonin amides biosynthesis

1. L-Tryptophan decarboxy-lyase
   L-tryptophan + H+ -> tryptamine + CO2  (cytosol)
   Genes: (P_lacustris_contig978_16096_1) or (P_lacustris_contig271_8074_1) or (P_lacustris_contig1145_1124_1) or (P_lacustris_contig328_8967_1)
2. Tryptamine:oxygen oxidoreductase(deaminating)(flavin-containing)
   tryptamine + H2O + dioxygen -> ammonium + (indol-3-yl)acetaldehyde + hydrogen peroxide  (cytosol)
   Genes: (P_lacustris_contig346_9214_1) or (P_lacustris_contig28_8204_1) or (P_lacustris_contig1838_5005_1) or (P_lacustris_contig1775_4750_1)
Subsystem: L-tryptophan degradation VI (via tryptamine)

1. L-Tryptophan decarboxy-lyase
   L-tryptophan + H+ -> tryptamine + CO2  (cytosol)
   Genes: (P_lacustris_contig978_16096_1) or (P_lacustris_contig271_8074_1) or (P_lacustris_contig1145_1124_1) or (P_lacustris_contig328_8967_1)
2. RXN-19124
   4-hydroxy-L-tryptophan + H+ -> 4-hydroxytryptamine + CO2  (cytosol)
   Genes: (P_lacustris_contig328_8967_1) or (P_lacustris_contig1145_1124_1) or (P_lacustris_contig978_16096_1) or (P_lacustris_contig271_8074_1)
Subsystem: psilocybin biosynthesis

1. L-aspartate:L-glutamine amido-ligase (AMP-forming)
   ATP + L-aspartate + L-glutamine + H2O -> AMP + diphosphate + L-asparagine + L-glutamate + H+  (cytosol)
   Genes: (P_lacustris_contig668_13268_1) or (P_lacustris_contig129_2090_1) or (P_lacustris_contig309_8653_1) or (P_lacustris_contig129_2091_1) or (P_lacustris_contig1437_3031_1) or (P_lacustris_contig81_14674_1)
Subsystem: L-asparagine biosynthesis I

1. L-Aspartate:2-oxoglutarate aminotransferase
   L-aspartate + 2-oxoglutarate <-> oxaloacetate + L-glutamate  (cytosol)
   Genes: (P_lacustris_contig558_12013_1) or (P_lacustris_contig15_3366_1) or (P_lacustris_contig552_11955_1) or (P_lacustris_contig414_10207_1)
Subsystem: L-glutamate degradation II

1. L-Aspartate:2-oxoglutarate aminotransferase
   L-aspartate + 2-oxoglutarate <-> oxaloacetate + L-glutamate  (cytosol)
   Genes: (P_lacustris_contig558_12013_1) or (P_lacustris_contig15_3366_1) or (P_lacustris_contig552_11955_1) or (P_lacustris_contig414_10207_1)
Subsystem: L-aspartate degradation I

1. L-Aspartate:2-oxoglutarate aminotransferase
   L-aspartate + 2-oxoglutarate <-> oxaloacetate + L-glutamate  (cytosol)
   Genes: (P_lacustris_contig558_12013_1) or (P_lacustris_contig15_3366_1) or (P_lacustris_contig552_11955_1) or (P_lacustris_contig414_10207_1)
Subsystem: L-aspartate biosynthesis

1. L-Aspartate:2-oxoglutarate aminotransferase
   L-aspartate + 2-oxoglutarate <-> oxaloacetate + L-glutamate  (cytosol)
   Genes: (P_lacustris_contig558_12013_1) or (P_lacustris_contig15_3366_1) or (P_lacustris_contig552_11955_1) or (P_lacustris_contig414_10207_1)
2. (S)-malate:NAD+ oxidoreductase
   (S)-malate + NAD+ <-> oxaloacetate + NADH + H+  (cytosol)
   Genes: (P_lacustris_contig517_11554_1) or (P_lacustris_contig24_7204_1) or (P_lacustris_contig284_8271_1) or (P_lacustris_contig32_8839_1) or (P_lacustris_contig549_11916_1) or (P_lacustris_contig549_11916_1 and P_lacustris_contig32_8839_1) or (P_lacustris_contig32_8840_1)
Subsystem: L-aspartate degradation II

1. L-Asparagine amidohydrolase
   L-asparagine + H2O -> L-aspartate + ammonium  (cytosol)
   Genes: P_lacustris_contig342_9174_1
Subsystem: L-asparagine degradation I

1. L-Asparagine amidohydrolase
   L-asparagine + H2O -> L-aspartate + ammonium  (cytosol)
   Genes: P_lacustris_contig342_9174_1
Subsystem: superpathway of L-aspartate and L-asparagine biosynthesis

1. L-Aspartate-4-semialdehyde:NADP+ oxidoreductase (phosphorylating)
   L-aspartate 4-semialdehyde + phosphate + NADP+ <-> L-aspartyl-4-phosphate + NADPH + H+  (cytosol)
   Genes: P_lacustris_contig1044_440_1
2. ATP:L-aspartate 4-phosphotransferase
   L-aspartate + ATP -> L-aspartyl-4-phosphate + ADP  (cytosol)
   Genes: (P_lacustris_contig1852_5080_1) or (P_lacustris_contig255_7666_1) or (P_lacustris_contig177_4719_1)
Subsystem: grixazone biosynthesis

1. L-Aspartate-4-semialdehyde:NADP+ oxidoreductase (phosphorylating)
   L-aspartate 4-semialdehyde + phosphate + NADP+ <-> L-aspartyl-4-phosphate + NADPH + H+  (cytosol)
   Genes: P_lacustris_contig1044_440_1
2. ATP:L-aspartate 4-phosphotransferase
   L-aspartate + ATP -> L-aspartyl-4-phosphate + ADP  (cytosol)
   Genes: (P_lacustris_contig1852_5080_1) or (P_lacustris_contig255_7666_1) or (P_lacustris_contig177_4719_1)
Subsystem: cremeomycin biosynthesis

1. L-Aspartate-4-semialdehyde:NADP+ oxidoreductase (phosphorylating)
   L-aspartate 4-semialdehyde + phosphate + NADP+ <-> L-aspartyl-4-phosphate + NADPH + H+  (cytosol)
   Genes: P_lacustris_contig1044_440_1
2. ATP:L-aspartate 4-phosphotransferase
   L-aspartate + ATP -> L-aspartyl-4-phosphate + ADP  (cytosol)
   Genes: (P_lacustris_contig1852_5080_1) or (P_lacustris_contig255_7666_1) or (P_lacustris_contig177_4719_1)
Subsystem: platensimycin biosynthesis

1. L-Aspartate-4-semialdehyde:NADP+ oxidoreductase (phosphorylating)
   L-aspartate 4-semialdehyde + phosphate + NADP+ <-> L-aspartyl-4-phosphate + NADPH + H+  (cytosol)
   Genes: P_lacustris_contig1044_440_1
2. ATP:L-aspartate 4-phosphotransferase
   L-aspartate + ATP -> L-aspartyl-4-phosphate + ADP  (cytosol)
   Genes: (P_lacustris_contig1852_5080_1) or (P_lacustris_contig255_7666_1) or (P_lacustris_contig177_4719_1)
Subsystem: spermidine biosynthesis II

1. L-Aspartate-4-semialdehyde:NADP+ oxidoreductase (phosphorylating)
   L-aspartate 4-semialdehyde + phosphate + NADP+ <-> L-aspartyl-4-phosphate + NADPH + H+  (cytosol)
   Genes: P_lacustris_contig1044_440_1
2. ATP:L-aspartate 4-phosphotransferase
   L-aspartate + ATP -> L-aspartyl-4-phosphate + ADP  (cytosol)
   Genes: (P_lacustris_contig1852_5080_1) or (P_lacustris_contig255_7666_1) or (P_lacustris_contig177_4719_1)
Subsystem: L-methionine biosynthesis IV

1. L-Aspartate-4-semialdehyde:NADP+ oxidoreductase (phosphorylating)
   L-aspartate 4-semialdehyde + phosphate + NADP+ <-> L-aspartyl-4-phosphate + NADPH + H+  (cytosol)
   Genes: P_lacustris_contig1044_440_1
2. ATP:L-aspartate 4-phosphotransferase
   L-aspartate + ATP -> L-aspartyl-4-phosphate + ADP  (cytosol)
   Genes: (P_lacustris_contig1852_5080_1) or (P_lacustris_contig255_7666_1) or (P_lacustris_contig177_4719_1)
Subsystem: norspermidine biosynthesis

1. L-Aspartate 1-carboxy-lyase
   H+ + L-aspartate -> β-alanine + CO2  (cytosol)
   Genes: P_lacustris_contig2254_6710_1
Subsystem: beta-alanine biosynthesis III

1. ATP:citrate oxaloacetate-lyase ((pro-3S)-CH2COO- ->acetyl-CoA)
   citrate + CoA + ATP -> oxaloacetate + acetyl-CoA + phosphate + ADP  (cytosol)
   Genes: P_lacustris_contig80_14588_1
Subsystem: acetyl-CoA biosynthesis III (from citrate)

1. ATP synthase (four protons for one ATP)
   ATP [cytosol] + H2O [cytosol] + 3 H+ [cytosol] <-> ADP [cytosol] + phosphate [cytosol] + 4 H+ [extracellular]
   Genes: (P_lacustris_contig406_10089_1) or (P_lacustris_contig1256_1854_1) or (P_lacustris_contig12_1501_1) or (P_lacustris_contig2019_5838_1) or (P_lacustris_contig91_15561_1) or (P_lacustris_contig41_10135_1) or (P_lacustris_contig91_15560_1) or (P_lacustris_contig459_10777_1) or (P_lacustris_contig1807_4907_1) or (P_lacustris_contig896_15423_1) or (P_lacustris_contig12_1487_1) or (P_lacustris_contig620_12748_1) or (P_lacustris_contig997_16258_1) or (P_lacustris_contig464_10861_1) or (P_lacustris_contig691_13514_1)
Subsystem: ATP biosynthesis

1. Choline dehydrogenase
   choline + an oxidized electron carrier <-> betaine aldehyde + a reduced two electron carrier  (cytosol)
   Genes: (P_lacustris_contig2316_6930_1) or (P_lacustris_contig142_2940_1) or (P_lacustris_contig2190_6448_1)
2. p-cumic alcohol:NAD+ oxidoreductase
   betaine aldehyde + NAD+ + H2O <-> 2 H+ + glycine betaine + NADH  (cytosol)
   Genes: (P_lacustris_contig417_10238_1) or (P_lacustris_contig138_2667_1) or (P_lacustris_contig417_10238_1 and P_lacustris_contig138_2667_1) or (P_lacustris_contig2316_6930_1)
Subsystem: glycine betaine biosynthesis I (Gram-negative bacteria)

1. RXN-6268
   betaine aldehyde hydrate <-> betaine aldehyde + H2O  (cytosol)
2. p-cumic alcohol:NAD+ oxidoreductase
   betaine aldehyde + NAD+ + H2O <-> 2 H+ + glycine betaine + NADH  (cytosol)
   Genes: (P_lacustris_contig417_10238_1) or (P_lacustris_contig138_2667_1) or (P_lacustris_contig417_10238_1 and P_lacustris_contig138_2667_1) or (P_lacustris_contig2316_6930_1)
Subsystem: glycine betaine biosynthesis III (plants)

1. p-cumic alcohol:NAD+ oxidoreductase
   betaine aldehyde + NAD+ + H2O <-> 2 H+ + glycine betaine + NADH  (cytosol)
   Genes: (P_lacustris_contig417_10238_1) or (P_lacustris_contig138_2667_1) or (P_lacustris_contig417_10238_1 and P_lacustris_contig138_2667_1) or (P_lacustris_contig2316_6930_1)
Subsystem: glycine betaine biosynthesis II (Gram-positive bacteria)

1. Choline dehydrogenase
   choline + an oxidized electron carrier <-> betaine aldehyde + a reduced two electron carrier  (cytosol)
   Genes: (P_lacustris_contig2316_6930_1) or (P_lacustris_contig142_2940_1) or (P_lacustris_contig2190_6448_1)
2. p-cumic alcohol:NAD+ oxidoreductase
   betaine aldehyde + NAD+ + H2O <-> 2 H+ + glycine betaine + NADH  (cytosol)
   Genes: (P_lacustris_contig417_10238_1) or (P_lacustris_contig138_2667_1) or (P_lacustris_contig417_10238_1 and P_lacustris_contig138_2667_1) or (P_lacustris_contig2316_6930_1)
Subsystem: choline degradation I

1. RXN-6268
   betaine aldehyde hydrate <-> betaine aldehyde + H2O  (cytosol)
2. p-cumic alcohol:NAD+ oxidoreductase
   betaine aldehyde + NAD+ + H2O <-> 2 H+ + glycine betaine + NADH  (cytosol)
   Genes: (P_lacustris_contig417_10238_1) or (P_lacustris_contig138_2667_1) or (P_lacustris_contig417_10238_1 and P_lacustris_contig138_2667_1) or (P_lacustris_contig2316_6930_1)
Subsystem: choline degradation IV

1. 5,6-Dihydrouracil amidohydrolase
   H2O + 5,6-dihydrouracil <-> H+ + 3-ureidopropanoate  (cytosol)
   Genes: P_lacustris_contig1476_3243_1
2. N-Carbamoyl-beta-alanine amidohydrolase
   3-ureidopropanoate + H2O + 2 H+ -> β-alanine + ammonium + CO2  (cytosol)
   Genes: P_lacustris_contig187_5137_1
Subsystem: uracil degradation I (reductive)

1. L-Isoleucine:2-oxoglutarate aminotransferase
   L-isoleucine + 2-oxoglutarate <-> (3S)-3-methyl-2-oxopentanoate + L-glutamate  (cytosol)
   Genes: (P_lacustris_contig241_7250_1) or (P_lacustris_contig425_10351_1) or (P_lacustris_contig1139_1095_1)
2. 2,3-Dihydroxy-3-methylvalerate dehydratase
   (R)-2,3-dihydroxy-3-methylpentanoate -> (3S)-3-methyl-2-oxopentanoate + H2O  (cytosol)
   Genes: P_lacustris_contig1063_577_1
Subsystem: L-isoleucine biosynthesis IV

1. L-Isoleucine:2-oxoglutarate aminotransferase
   L-isoleucine + 2-oxoglutarate <-> (3S)-3-methyl-2-oxopentanoate + L-glutamate  (cytosol)
   Genes: (P_lacustris_contig241_7250_1) or (P_lacustris_contig425_10351_1) or (P_lacustris_contig1139_1095_1)
Subsystem: anteiso-branched-chain fatty acid biosynthesis

1. L-Isoleucine:2-oxoglutarate aminotransferase
   L-isoleucine + 2-oxoglutarate <-> (3S)-3-methyl-2-oxopentanoate + L-glutamate  (cytosol)
   Genes: (P_lacustris_contig241_7250_1) or (P_lacustris_contig425_10351_1) or (P_lacustris_contig1139_1095_1)
Subsystem: PWY-8184

1. L-Isoleucine:2-oxoglutarate aminotransferase
   L-isoleucine + 2-oxoglutarate <-> (3S)-3-methyl-2-oxopentanoate + L-glutamate  (cytosol)
   Genes: (P_lacustris_contig241_7250_1) or (P_lacustris_contig425_10351_1) or (P_lacustris_contig1139_1095_1)
Subsystem: L-isoleucine degradation II

1. L-Isoleucine:2-oxoglutarate aminotransferase
   L-isoleucine + 2-oxoglutarate <-> (3S)-3-methyl-2-oxopentanoate + L-glutamate  (cytosol)
   Genes: (P_lacustris_contig241_7250_1) or (P_lacustris_contig425_10351_1) or (P_lacustris_contig1139_1095_1)
2. RXN-18448
   ATP + 2-methylbutanoate + CoA -> diphosphate + AMP + (2S)-2-methylbutanoyl-CoA  (cytosol)
   Genes: P_lacustris_contig189_5210_1
Subsystem: L-isoleucine biosynthesis V

1. L-Leucine:2-oxoglutarate aminotransferase
   L-leucine + 2-oxoglutarate <-> L-glutamate + 4-methyl-2-oxopentanoate  (cytosol)
   Genes: (P_lacustris_contig1139_1095_1) or (P_lacustris_contig425_10351_1) or (P_lacustris_contig241_7250_1)
Subsystem: L-leucine degradation III

1. L-Leucine:2-oxoglutarate aminotransferase
   L-leucine + 2-oxoglutarate <-> L-glutamate + 4-methyl-2-oxopentanoate  (cytosol)
   Genes: (P_lacustris_contig1139_1095_1) or (P_lacustris_contig425_10351_1) or (P_lacustris_contig241_7250_1)
Subsystem: odd iso-branched-chain fatty acid biosynthesis

1. L-Leucine:2-oxoglutarate aminotransferase
   L-leucine + 2-oxoglutarate <-> L-glutamate + 4-methyl-2-oxopentanoate  (cytosol)
   Genes: (P_lacustris_contig1139_1095_1) or (P_lacustris_contig425_10351_1) or (P_lacustris_contig241_7250_1)
Subsystem: L-leucine degradation IV (Stickland reaction)

1. L-Leucine:2-oxoglutarate aminotransferase
   L-leucine + 2-oxoglutarate <-> L-glutamate + 4-methyl-2-oxopentanoate  (cytosol)
   Genes: (P_lacustris_contig1139_1095_1) or (P_lacustris_contig425_10351_1) or (P_lacustris_contig241_7250_1)
Subsystem: L-leucine degradation V (oxidative Stickland reaction)

1. L-Valine:2-oxoglutarate aminotransferase
   L-valine + 2-oxoglutarate <-> L-glutamate + 3-methyl-2-oxobutanoate  (cytosol)
   Genes: (P_lacustris_contig425_10351_1) or (P_lacustris_contig1139_1095_1) or (P_lacustris_contig241_7250_1)
Subsystem: L-valine degradation II

1. L-Valine:2-oxoglutarate aminotransferase
   L-valine + 2-oxoglutarate <-> L-glutamate + 3-methyl-2-oxobutanoate  (cytosol)
   Genes: (P_lacustris_contig425_10351_1) or (P_lacustris_contig1139_1095_1) or (P_lacustris_contig241_7250_1)
Subsystem: even iso-branched-chain fatty acid biosynthesis

1. L-Valine:2-oxoglutarate aminotransferase
   L-valine + 2-oxoglutarate <-> L-glutamate + 3-methyl-2-oxobutanoate  (cytosol)
   Genes: (P_lacustris_contig425_10351_1) or (P_lacustris_contig1139_1095_1) or (P_lacustris_contig241_7250_1)
Subsystem: L-valine degradation III (oxidative Stickland reaction)

1. L-Valine:2-oxoglutarate aminotransferase
   L-valine + 2-oxoglutarate <-> L-glutamate + 3-methyl-2-oxobutanoate  (cytosol)
   Genes: (P_lacustris_contig425_10351_1) or (P_lacustris_contig1139_1095_1) or (P_lacustris_contig241_7250_1)
Subsystem: L-alanine biosynthesis I

1. 4-Carboxymethylenebut-2-en-4-olide lactonohydrolase
   cis-dienelactone + H2O -> 2-maleylacetate + H+  (cytosol)
   Genes: (P_lacustris_contig954_15921_1) or (P_lacustris_contig366_9511_1) or (P_lacustris_contig1408_2853_1) or (P_lacustris_contig1768_4713_1)
Subsystem: 4-chlorocatechol degradation

1. 4-Carboxymethylenebut-2-en-4-olide lactonohydrolase
   cis-dienelactone + H2O -> 2-maleylacetate + H+  (cytosol)
   Genes: (P_lacustris_contig954_15921_1) or (P_lacustris_contig366_9511_1) or (P_lacustris_contig1408_2853_1) or (P_lacustris_contig1768_4713_1)
Subsystem: 3-chlorocatechol degradation II (ortho)

1. L-histidine:beta-alanine ligase (ADP-forming)
   β-alanine + L-histidine + ATP -> H+ + carnosine + ADP + phosphate  (cytosol)
   Genes: (P_lacustris_contig425_10355_1) or (P_lacustris_contig1968_5563_1)
Subsystem: carnosine biosynthesis

1. hydrogen-peroxide:hydrogen-peroxide oxidoreductase
   2 hydrogen peroxide -> 2 H2O + dioxygen  (cytosol)
   Genes: (P_lacustris_contig361_9468_1) or (P_lacustris_contig411_10170_1) or (P_lacustris_contig1911_5333_1) or (P_lacustris_contig169_4365_1) or (P_lacustris_contig712_13748_1 and P_lacustris_contig169_4365_1 and P_lacustris_contig5_11314_1) or (P_lacustris_contig856_15058_1 and P_lacustris_contig1911_5333_1) or (P_lacustris_contig856_15059_1) or (P_lacustris_contig856_15058_1) or (P_lacustris_contig414_10208_1) or (P_lacustris_contig5_11314_1) or (P_lacustris_contig1536_3575_1)
2. Superoxide:superoxide oxidoreductase
   2 superoxide + 2 H+ -> hydrogen peroxide + dioxygen  (cytosol)
   Genes: (P_lacustris_contig562_12072_1) or (P_lacustris_contig233_6977_1 and P_lacustris_contig350_9317_1) or (P_lacustris_contig192_5374_1) or (P_lacustris_contig233_6977_1) or (P_lacustris_contig489_11165_1) or (P_lacustris_contig350_9317_1) or (P_lacustris_contig632_12888_1) or (P_lacustris_contig1916_5340_1 and P_lacustris_contig1916_5339_1)
Subsystem: superoxide radicals degradation

1. hydrogen-peroxide:hydrogen-peroxide oxidoreductase
   2 hydrogen peroxide -> 2 H2O + dioxygen  (cytosol)
   Genes: (P_lacustris_contig361_9468_1) or (P_lacustris_contig411_10170_1) or (P_lacustris_contig1911_5333_1) or (P_lacustris_contig169_4365_1) or (P_lacustris_contig712_13748_1 and P_lacustris_contig169_4365_1 and P_lacustris_contig5_11314_1) or (P_lacustris_contig856_15058_1 and P_lacustris_contig1911_5333_1) or (P_lacustris_contig856_15059_1) or (P_lacustris_contig856_15058_1) or (P_lacustris_contig414_10208_1) or (P_lacustris_contig5_11314_1) or (P_lacustris_contig1536_3575_1)
Subsystem: methanol oxidation to formaldehyde IV

1. ATP:CMP phosphotransferase
   ATP + CMP <-> ADP + CDP  (cytosol)
   Genes: (P_lacustris_contig927_15695_1) or (P_lacustris_contig259_7769_1) or (P_lacustris_contig212_6217_1) or (P_lacustris_contig555_11984_1) or (P_lacustris_contig212_6218_1)
2. ATP:nucleoside-diphosphate phosphatransferase
   ATP + CDP -> CTP + ADP  (cytosol)
   Genes: (P_lacustris_contig43_10411_1) or (P_lacustris_contig1355_2514_1) or (P_lacustris_contig212_6217_1) or (P_lacustris_contig721_13840_1) or (P_lacustris_contig672_13333_1) or (P_lacustris_contig1054_504_1) or (P_lacustris_contig1625_4030_1) or (P_lacustris_contig1894_5234_1) or (P_lacustris_contig658_13174_1) or (P_lacustris_contig155_3640_1) or (P_lacustris_contig658_13174_1 and P_lacustris_contig1894_5234_1) or (P_lacustris_contig1894_5235_1) or (P_lacustris_contig398_9938_1) or (P_lacustris_contig398_9939_1) or (P_lacustris_contig927_15695_1) or (P_lacustris_contig259_7769_1) or (P_lacustris_contig212_6218_1) or (P_lacustris_contig226_6735_1)
Subsystem: CMP phosphorylation

1. CELLULOSE-SYNTHASE-UDP-FORMING-RXN
   UDP-α-D-glucose + cellulose -> cellulose + UDP  (cytosol)
   Genes: (P_lacustris_contig133_2349_1) or (P_lacustris_contig1617_3986_1) or (P_lacustris_contig133_2350_1) or (P_lacustris_contig244_7341_1) or (P_lacustris_contig16_3890_1) or (P_lacustris_contig1236_1730_1) or (P_lacustris_contig5_11304_1) or (P_lacustris_contig3_8520_1) or (P_lacustris_contig2038_5911_1 and P_lacustris_contig1269_1947_1)
Subsystem: cellulose biosynthesis

1. Chorismate pyruvatemutase
   chorismate <-> prephenate  (cytosol)
   Genes: P_lacustris_contig192_5372_1
Subsystem: bacilysin biosynthesis

1. Chorismate pyruvatemutase
   chorismate <-> prephenate  (cytosol)
   Genes: P_lacustris_contig192_5372_1
Subsystem: salinosporamide A biosynthesis

1. (3S)-Citramalyl-CoA pyruvate-lyase
   (3S)-citramalyl-CoA -> pyruvate + acetyl-CoA  (cytosol)
   Genes: P_lacustris_contig74_14029_1
2. Itaconate:CoA ligase (IDP-forming)
   itaconate + GTP + CoA -> itaconyl-CoA + GDP + phosphate  (cytosol)
   Genes: P_lacustris_contig15_3355_1
Subsystem: itaconate degradation

1. (3S)-citryl-CoA oxaloacetate-lyase
   a citryl-holo [citrate lyase acyl-carrier protein] -> oxaloacetate + an acetyl-holo [citrate lyase acyl-carrier protein] + H+  (cytosol)
   Genes: P_lacustris_contig74_14029_1
Subsystem: citrate degradation

1. Coniferin beta-D-glucosidase
   H2O + coniferin -> coniferyl alcohol + D-glucopyranose  (cytosol)
   Genes: predicted_Ecto_sp3_F_contig1964_5778_1_vs_P-lacustris_contig983
Subsystem: coniferin metabolism

1. ATP:creatine N-phosphotransferase
   creatine + ATP <-> H+ + Nω-phosphocreatine + ADP  (cytosol)
   Genes: (P_lacustris_contig83_14848_1) or (P_lacustris_contig7_13612_1)
Subsystem: creatine-phosphate biosynthesis

1. (S)-2,3-Epoxysqualene mutase (cyclizing, cycloartenol-forming)
   (3S)-2,3-epoxy-2,3-dihydrosqualene -> cycloartenol  (cytosol)
   Genes: P_lacustris_contig541_11849_1
Subsystem: mangrove triterpenoid biosynthesis

1. (S)-2,3-Epoxysqualene mutase (cyclizing, cycloartenol-forming)
   (3S)-2,3-epoxy-2,3-dihydrosqualene -> cycloartenol  (cytosol)
   Genes: P_lacustris_contig541_11849_1
Subsystem: PWY-8028

1. CYSTATHIONINE-BETA-SYNTHASE-RXN
   L-serine + L-homocysteine <-> L-cystathionine + H2O  (cytosol)
   Genes: (P_lacustris_contig1475_3240_1) or (P_lacustris_contig192_5360_1 and P_lacustris_contig192_5362_1)
2. cystathionine gamma-lyase
   L-cystathionine + H2O -> L-cysteine + 2-oxobutanoate + ammonium  (cytosol)
   Genes: (P_lacustris_contig1896_5239_1) or (P_lacustris_contig1366_2589_1) or (P_lacustris_contig1498_3349_1) or (P_lacustris_contig404_10070_1)
Subsystem: L-cysteine biosynthesis III (from L-homocysteine)

1. L-Cysteine:oxygen oxidoreductase
   dioxygen + L-cysteine -> H+ + 3-sulfino-L-alanine  (cytosol)
   Genes: (P_lacustris_contig501_11362_1) or (P_lacustris_contig378_9677_1) or (P_lacustris_contig378_9687_1)
Subsystem: L-cysteine degradation I

1. Cytosine aminohydrolase
   cytosine + H2O + H+ -> uracil + ammonium  (cytosol)
   Genes: P_lacustris_contig117_1308_1
Subsystem: pyrimidine nucleobases salvage II

1. Cytidine ribohydrolase
   cytidine + H2O -> D-ribofuranose + cytosine  (cytosol)
   Genes: P_lacustris_contig1429_2982_1
2. Cytosine aminohydrolase
   cytosine + H2O + H+ -> uracil + ammonium  (cytosol)
   Genes: P_lacustris_contig117_1308_1
Subsystem: pyrimidine ribonucleosides salvage III

1. Deoxycytidine aminohydrolase
   H+ + H2O + 2'-deoxycytidine -> 2'-deoxyuridine + ammonium  (cytosol)
   Genes: (P_lacustris_contig735_13969_1) or (P_lacustris_contig1384_2692_1) or (P_lacustris_contig157_3735_1) or (P_lacustris_contig223_6617_1)
2. 5,10-Methylenetetrahydrofolate:dUMP C-methyltransferase
   a 5,10-methylenetetrahydrofolate + dUMP -> dTMP + a 7,8-dihydrofolate  (cytosol)
   Genes: (P_lacustris_contig1680_4315_1) or (P_lacustris_contig27_8026_1) or (P_lacustris_contig180_4880_1) or (P_lacustris_contig516_11535_1)
Subsystem: pyrimidine deoxyribonucleosides salvage

1. Deoxycytidine aminohydrolase
   H+ + H2O + 2'-deoxycytidine -> 2'-deoxyuridine + ammonium  (cytosol)
   Genes: (P_lacustris_contig735_13969_1) or (P_lacustris_contig1384_2692_1) or (P_lacustris_contig157_3735_1) or (P_lacustris_contig223_6617_1)
2. deoxyuridine:orthophosphate 2-deoxy-D-ribosyltransferase
   2'-deoxyuridine + phosphate <-> 2-deoxy-α-D-ribose 1-phosphate + uracil  (cytosol)
   Genes: P_lacustris_contig650_13100_1
Subsystem: pyrimidine deoxyribonucleosides degradation

1. Cytidine aminohydrolase
   H+ + H2O + cytidine -> uridine + ammonium  (cytosol)
   Genes: (P_lacustris_contig157_3735_1) or (P_lacustris_contig1384_2692_1) or (P_lacustris_contig735_13969_1) or (P_lacustris_contig223_6617_1)
2. Uridine ribohydrolase
   uridine + H2O -> D-ribofuranose + uracil  (cytosol)
   Genes: P_lacustris_contig1429_2982_1
Subsystem: pyrimidine ribonucleosides salvage II

1. Cytidine aminohydrolase
   H+ + H2O + cytidine -> uridine + ammonium  (cytosol)
   Genes: (P_lacustris_contig157_3735_1) or (P_lacustris_contig1384_2692_1) or (P_lacustris_contig735_13969_1) or (P_lacustris_contig223_6617_1)
2. Uridine:orthophosphate ribosyltransferase
   phosphate + uridine <-> α-D-ribose-1-phosphate + uracil  (cytosol)
   Genes: P_lacustris_contig650_13100_1
Subsystem: pyrimidine ribonucleosides degradation

1. uridine kinase
   cytidine + ATP -> CMP + ADP + H+  (cytosol)
   Genes: (P_lacustris_contig828_14823_1) or (P_lacustris_contig776_14356_1) or (P_lacustris_contig308_8645_1) or (P_lacustris_contig398_9942_1) or (P_lacustris_contig212_6217_1) or (P_lacustris_contig695_13530_1) or (P_lacustris_contig104_415_1) or (P_lacustris_contig53_11706_1) or (P_lacustris_contig248_7449_1 and P_lacustris_contig248_7448_1) or (P_lacustris_contig248_7449_1) or (P_lacustris_contig428_10384_1) or (P_lacustris_contig248_7448_1)
2. Uridine:orthophosphate ribosyltransferase
   phosphate + uridine <-> α-D-ribose-1-phosphate + uracil  (cytosol)
   Genes: P_lacustris_contig650_13100_1
Subsystem: nucleoside and nucleotide degradation (archaea)

1. cytochrome-c oxidase
   8 H+ [cytosol] + dioxygen [cytosol] + 4 a reduced c-type cytochrome [extracellular] -> 4 H+ [extracellular] + 2 H2O [cytosol] + 4 an oxidized c-type cytochrome [extracellular]
   Genes: (P_lacustris_contig57_12163_1) or (P_lacustris_contig856_15062_1) or (P_lacustris_contig1571_3750_1) or (P_lacustris_contig1256_1850_1) or (P_lacustris_contig1256_1849_1) or (P_lacustris_contig854_15051_1) or (P_lacustris_contig1159_1218_1)
Subsystem: arsenite to oxygen electron transfer (via azurin)

1. cytochrome-c oxidase
   8 H+ [cytosol] + dioxygen [cytosol] + 4 a reduced c-type cytochrome [extracellular] -> 4 H+ [extracellular] + 2 H2O [cytosol] + 4 an oxidized c-type cytochrome [extracellular]
   Genes: (P_lacustris_contig57_12163_1) or (P_lacustris_contig856_15062_1) or (P_lacustris_contig1571_3750_1) or (P_lacustris_contig1256_1850_1) or (P_lacustris_contig1256_1849_1) or (P_lacustris_contig854_15051_1) or (P_lacustris_contig1159_1218_1)
Subsystem: arsenite oxidation I (respiratory)

1. (R)-lactate:ferricytochrome-c 2-oxidoreductase
   (R)-lactate + 2 an oxidized c-type cytochrome -> pyruvate + 2 a reduced c-type cytochrome + 2 H+  (cytosol)
   Genes: (P_lacustris_contig121_1576_1 and P_lacustris_contig121_1575_1) or (P_lacustris_contig486_11147_1)
Subsystem: methylglyoxal degradation VI

1. D-deoxyribose 1,5-phosphomutase
   2-deoxy-α-D-ribose 1-phosphate <-> 2-deoxy-D-ribose 5-phosphate  (cytosol)
   Genes: P_lacustris_contig709_13712_1
Subsystem: 2'-deoxy-alpha-D-ribose 1-phosphate degradation

1. D-ribulokinase
   D-ribulose + ATP -> H+ + ADP + D-ribulose 5-phosphate  (cytosol)
   Genes: (P_lacustris_contig324_8921_1) or (P_lacustris_contig128_2033_1) or (P_lacustris_contig414_10205_1 and P_lacustris_contig414_10206_1)
Subsystem: D-arabinose degradation V

1. D-ribulokinase
   D-ribulose + ATP -> H+ + ADP + D-ribulose 5-phosphate  (cytosol)
   Genes: (P_lacustris_contig324_8921_1) or (P_lacustris_contig128_2033_1) or (P_lacustris_contig414_10205_1 and P_lacustris_contig414_10206_1)
Subsystem: ribitol degradation

1. D-ribulokinase
   D-ribulose + ATP -> H+ + ADP + D-ribulose 5-phosphate  (cytosol)
   Genes: (P_lacustris_contig324_8921_1) or (P_lacustris_contig128_2033_1) or (P_lacustris_contig414_10205_1 and P_lacustris_contig414_10206_1)
Subsystem: D-arabinose degradation II

1. Xylitol:NAD+ 2-oxidoreductase (D-xylulose-forming)
   xylitol + NAD+ <-> D-xylulose + NADH + H+  (cytosol)
   Genes: P_lacustris_contig190_5267_1
2. ATP:D-xylulose 5-phosphotransferase
   D-xylulose + ATP -> H+ + D-xylulose 5-phosphate + ADP  (cytosol)
   Genes: (P_lacustris_contig4_10008_1 and P_lacustris_contig171_4477_1) or (P_lacustris_contig4_10008_1) or (P_lacustris_contig171_4477_1) or (P_lacustris_contig487_11155_1)
Subsystem: xylitol degradation